A KEGG organism pathway
Organism: Mycobacterium kubicae (Prokaryotes > Bacteria > Actinomycetota > Mycobacterium)
Projected from a reference pathway through KEGG orthologs, so not all of it need apply to this organism.

Reaction sequence 1
1. D-Fructose 6-phosphate => D-Glucosamine 6-phosphate. L-Glutamine + D-Fructose 6-phosphate <=> L-Glutamate + D-Glucosamine 6-phosphate (R00768, EC 2.6.1.16). Catalysed by glutamine---fructose-6-phosphate transaminase (isomerizing): glmS (I2456_05670).
2. D-Glucosamine 6-phosphate <=> alpha-D-Glucosamine 1-phosphate. alpha-D-Glucosamine 1-phosphate <=> D-Glucosamine 6-phosphate (R02060, EC 5.4.2.10). Catalysed by phosphoglucosamine mutase: I2456_05635.
3. alpha-D-Glucosamine 1-phosphate => N-Acetyl-alpha-D-glucosamine 1-phosphate. Acetyl-CoA + alpha-D-Glucosamine 1-phosphate <=> CoA + N-Acetyl-alpha-D-glucosamine 1-phosphate (R05332, EC 2.3.1.157). Catalysed by bifunctional UDP-N-acetylglucosamine pyrophosphorylase / glucosamine-1-phosphate N-acetyltransferase: glmU (I2456_21170).
4. N-Acetyl-alpha-D-glucosamine 1-phosphate => UDP-N-acetyl-alpha-D-glucosamine. UTP + N-Acetyl-alpha-D-glucosamine 1-phosphate <=> Diphosphate + UDP-N-acetyl-alpha-D-glucosamine (R00416, EC 2.7.7.23). Catalysed by bifunctional UDP-N-acetylglucosamine pyrophosphorylase / glucosamine-1-phosphate N-acetyltransferase: glmU.
5. UDP-N-acetyl-alpha-D-glucosamine => UDP-N-acetyl-3-(1-carboxyvinyl)-D-glucosamine. Phosphoenolpyruvate + UDP-N-acetyl-alpha-D-glucosamine <=> UDP-N-acetyl-3-(1-carboxyvinyl)-D-glucosamine + Orthophosphate (R00660, EC 2.5.1.7). Catalysed by UDP-N-acetylglucosamine 1-carboxyvinyltransferase: murA (I2456_19325).
6. UDP-N-acetyl-3-(1-carboxyvinyl)-D-glucosamine => UDP-N-acetylmuramate. UDP-N-acetylmuramate + NAD+ <=> UDP-N-acetyl-3-(1-carboxyvinyl)-D-glucosamine + NADH + H+ (R03191, EC 1.3.1.98). Catalysed by UDP-N-acetylmuramate dehydrogenase: I2456_04160. Alternatively: UDP-N-acetylmuramate + NADP+ <=> UDP-N-acetyl-3-(1-carboxyvinyl)-D-glucosamine + NADPH + H+ (R03192, EC 1.3.1.98). Catalysed by UDP-N-acetylmuramate dehydrogenase: I2456_04160.

Reaction sequence 2
1. alpha-D-Glucose => alpha-D-Glucose 6-phosphate. ATP + alpha-D-Glucose <=> ADP + alpha-D-Glucose 6-phosphate (R01786, EC 2.7.1.2). Catalysed by glucokinase: I2456_05015. Alternatively: Polyphosphate + alpha-D-Glucose <=> Polyphosphate + alpha-D-Glucose 6-phosphate (R02189, EC 2.7.1.63). Catalysed by polyphosphate glucokinase: I2456_09925.
2. alpha-D-Glucose 6-phosphate <=> D-Glucose 1-phosphate. D-Glucose 1-phosphate <=> alpha-D-Glucose 6-phosphate (R00959, EC 5.4.2.2). Catalysed by phosphoglucomutase: I2456_07950.
3. D-Glucose 1-phosphate <=> UDP-glucose. UTP + D-Glucose 1-phosphate <=> Diphosphate + UDP-glucose (R00289, EC 2.7.7.9). Catalysed by UTP--glucose-1-phosphate uridylyltransferase: I2456_21545.

Reaction sequence 3
1. D-Fructose 6-phosphate <=> D-Mannose 6-phosphate. D-Mannose 6-phosphate <=> D-Fructose 6-phosphate (R00772, EC 5.3.1.8). Catalysed by mannose-6-phosphate isomerase: manA (I2456_06505).
2. D-Mannose 6-phosphate <=> D-Mannose 1-phosphate (R01818, EC 5.4.2.8). Catalysed by phosphomannomutase: I2456_06220, I2456_06495.
3. D-Mannose 1-phosphate <=> GDP-mannose. GTP + D-Mannose 1-phosphate <=> Diphosphate + GDP-mannose (R00885, EC 2.7.7.13). Catalysed by mannose-1-phosphate guanylyltransferase: I2456_06455.

Reaction sequence 4
1. UDP-glucose => UDP-glucuronate. UDP-glucose + H2O + 2 NAD+ <=> UDP-glucuronate + 2 NADH + 2 H+ (R00286, EC 1.1.1.22). Catalysed by UDPglucose 6-dehydrogenase: I2456_03280, I2456_26300.
2. UDP-glucuronate <=> UDP-D-galacturonate (R01385, EC 5.1.3.6). Catalysed by UDP-glucuronate 4-epimerase: I2456_14075.

Reaction sequence 5
1. UDP-glucose <=> UDP-alpha-D-galactose (R00291, EC 5.1.3.2). Catalysed by UDP-glucose 4-epimerase: I2456_09110, I2456_04265, I2456_26020.
2. UDP-alpha-D-galactose <=> UDP-alpha-D-galactofuranose (R00505, EC 5.4.99.9). Catalysed by UDP-galactopyranose mutase: glf (I2456_27470).

Further reactions
  N-Acetyl-D-glucosamine 6-phosphate => D-Glucosamine 6-phosphate. N-Acetyl-D-glucosamine 6-phosphate + H2O <=> D-Glucosamine 6-phosphate + Acetate (R02059, EC 3.5.1.25). Catalysed by N-acetylglucosamine-6-phosphate deacetylase: nagA (I2456_06080).
  D-Glucosaminide => D-Glucosamine. D-Glucosamine + D-Glucosaminide <=> D-Glucosaminide + H2O (R01966, EC 3.2.1.165). Catalysed by exo-1,4-beta-D-glucosaminidase: I2456_16720.
  Chitobiose => N-Acetyl-D-glucosamine. Chitobiose + H2O <=> 2 N-Acetyl-D-glucosamine (R00022, EC 3.2.1.52). Catalysed by beta-N-acetylhexosaminidase: I2456_02840.
  N-Acetylmuramic acid 6-phosphate <=> N-Acetyl-D-glucosamine 6-phosphate. (R)-Lactate + N-Acetyl-D-glucosamine 6-phosphate <=> N-Acetylmuramic acid 6-phosphate + H2O (R08555, EC 4.2.1.126). Catalysed by N-acetylmuramic acid 6-phosphate etherase: I2456_07750.
  alpha-D-Glucose 6-phosphate <=> beta-D-Fructose 6-phosphate (R02740, EC 5.3.1.9). Catalysed by glucose-6-phosphate isomerase: pgi (I2456_21735).
  alpha-D-Glucose 6-phosphate <=> D-Fructose 6-phosphate (R13199, EC 5.3.1.9). Catalysed by glucose-6-phosphate isomerase: pgi.
  D-Glucose 1-phosphate <=> ADP-glucose. ATP + D-Glucose 1-phosphate <=> Diphosphate + ADP-glucose (R00948, EC 2.7.7.27). Catalysed by glucose-1-phosphate adenylyltransferase: glgC (I2456_19920).
  D-Glucose 1-phosphate <=> CDP-glucose. CTP + D-Glucose 1-phosphate <=> Diphosphate + CDP-glucose (R00956, EC 2.7.7.33). Catalysed by glucose-1-phosphate cytidylyltransferase: I2456_21275.
  UDP-L-arabinose <=> UDP-L-arabinofuranose (R09009, EC 5.4.99.9). Catalysed by UDP-galactopyranose mutase: glf.
  D-Fructose => D-Fructose 6-phosphate. ATP + D-Fructose <=> ADP + D-Fructose 6-phosphate (R00760, EC 2.7.1.4). Catalysed by fructokinase: I2456_21800.

Other genes on the map
  I2456_11440: nucleotide sugar dehydrogenase [K02472; EC 1.1.1.336]
  rfbG (I2456_11430): CDP-glucose 4,6-dehydratase [K01709; EC 4.2.1.45]

The pathway described above: Amino sugar and nucleotide sugar metabolism - Mycobacterium kubicae
KEGG pathway mku00520
Class: Metabolism > Glycan biosynthesis and metabolism

Modules complete in this genome
  UDP-Glc biosynthesis, Glc => UDP-Glc (M00549)
  UDP-GlcNAc biosynthesis, prokaryotes, Fru-6P => UDP-GlcNAc (M00909)
  UDP-MurNAc biosynthesis, Fru-6P => UDP-MurNAc (M00995)
  UDP-GlcA/GalA biosynthesis, UDP-Glc => UDP-GlcA => UDP-GalA (M00999)
  UDP-Galf biosynthesis, UDP-Glc => UDP-Galf (M01004)
  GDP-Man biosynthesis, Fru-6P => GDP-Man (M01000)
